Organism: Capsella rubella. Proteins placed by automatic annotation (unreviewed entries).

Sub-pathway: AMP from adenine
Step 1 of 1: adenine phosphoribosyltransferase (EC 2.4.2.7). Genes: CARUB_v10002066mg (R0FH36), CARUB_v10010115mg (R0GJU5), CARUB_v10005836mg (R0H219), CARUB_v10002033mg (R0H9I8)
  AMP + diphosphate = 5-phospho-alpha-D-ribose 1-diphosphate + adenine [RHEA:16609]

Sub-pathway: AMP from adenosine
Step 1 of 1: adenosine kinase (EC 2.7.1.20). Genes: CARUB_v10014102mg (R0G6B7), CARUB_v10001331mg (R0GVR4)
  adenosine + ATP = AMP + ADP + H(+) [RHEA:20824]

Pathway: AMP biosynthesis via salvage pathway (purine metabolism) in Capsella rubella.
